Pathway: Phenylalanine metabolism - Cedecea davisae
KEGG pathway cdav00360
Organism: Cedecea davisae (Prokaryotes > Bacteria > Enterobacteria > Cedecea)
Projected from a reference pathway through KEGG orthologs, so not all of it need apply to this organism.
Only part of this genome's gene assignments is listed here.
Class: Metabolism > Amino acid metabolism

Reactions
- Phenylacetic acid => Phenylacetyl-CoA. ATP + Phenylacetic acid + CoA <=> AMP + Diphosphate + Phenylacetyl-CoA (R02539, EC 6.2.1.30). Catalysed by phenylacetate-CoA ligase: paaK (ACG1VR_11100).
- 2-(1,2-Epoxy-1,2-dihydrophenyl)acetyl-CoA <=> 2-Oxepin-2(3H)-ylideneacetyl-CoA (R09837, EC 5.3.3.18). Catalysed by 2-(1,2-epoxy-1,2-dihydrophenyl)acetyl-CoA isomerase: paaG (ACG1VR_11080).
- 3-Oxo-5,6-dehydrosuberyl-CoA => 5-Carboxy-2-pentenoyl-CoA. 3-Oxo-5,6-dehydrosuberyl-CoA + CoA <=> 5-Carboxy-2-pentenoyl-CoA + Acetyl-CoA (R09839, EC 2.3.1.223). Catalysed by 2-(1,2-epoxy-1,2-dihydrophenyl)acetyl-CoA isomerase: paaG.
- Phenylpyruvate <=> L-Phenylalanine. L-Phenylalanine + 2-Oxoglutarate <=> Phenylpyruvate + L-Glutamate (R00694, EC 2.6.1.1, 2.6.1.9). Catalysed by aspartate aminotransferase: ACG1VR_15635; histidinol-phosphate aminotransferase: hisC (ACG1VR_07910).
- L-Phenylalanine => 2-Phenylacetamide. L-Phenylalanine + Oxygen <=> 2-Phenylacetamide + CO2 (R00698, EC 1.11.1.21). Catalysed by catalase-peroxidase: katG (ACG1VR_12255).
- Phenethylamine <=> Phenylacetaldehyde. Phenethylamine + Oxygen + H2O <=> Phenylacetaldehyde + Ammonia + Hydrogen peroxide (R02613, EC 1.4.3.21). Catalysed by primary-amine oxidase: tynA (ACG1VR_11035).
